Pathway: Flagellar assembly - Alkalibacterium sp. f15
KEGG pathway alkf02040
Organism: Alkalibacterium sp. f15 (Prokaryotes > Bacteria > Bacilli > Alkalibacterium)
Derived from the reference map by orthology, which does not show that the pathway is active here.
Only part of this genome's gene assignments is listed here.
Class: Cellular Processes > Cell motility

Genes:
  flgB (ACO1PF_11185): flagellar basal-body rod protein FlgB [K02387]
  flgC (ACO1PF_11190): flagellar basal-body rod protein FlgC [K02388]
  flgK (ACO1PF_11140): flagellar hook-associated protein 1 [K02396]
  flgM (ACO1PF_11130): negative regulator of flagellin synthesis FlgM [K02398]
  flhA (ACO1PF_11290): flagellar biosynthesis protein FlhA [K02400]
  flhB (ACO1PF_11285): flagellar biosynthesis protein FlhB [K02401]
  ACO1PF_11295: sigma-70 family RNA polymerase sigma factor [K02405]
  fliD (ACO1PF_11170): flagellar hook-associated protein 2 [K02407]
  fliE (ACO1PF_11195): flagellar hook-basal body complex protein FliE [K02408]
  fliF (ACO1PF_11200): flagellar M-ring protein FliF [K02409]
  fliI (ACO1PF_11215): flagellum-specific ATP synthase [K02412; EC 7.4.2.8]
  fliM (ACO1PF_11120): flagellar motor switch protein FliM [K02416]
  fliP (ACO1PF_11270): flagellar biosynthesis protein FliP [K02419]
  fliQ (ACO1PF_11275): flagellar biosynthesis protein FliQ [K02420]
  rpoD (ACO1PF_11660): RNA polymerase primary sigma factor [K03086]
  rpoN (ACO1PF_09170): RNA polymerase sigma-54 factor [K03092]
